Organism: Singulisphaera acidiphila DSM 18658. Proteins placed by automatic annotation (unreviewed entries).

Other members. Genes: Sinac_2834 (L0DEN3), Sinac_5854 (L0DMD2)

Pathway: trehalose biosynthesis (glycan biosynthesis) in Singulisphaera acidiphila DSM 18658.
